One subsystem of Vibrio-natriegens-ATCC_14048-M9 (27410/27410-2020-group-project-group-7_vibrio-natriegens), a genome-scale metabolic model of Vibrio natriegens NBRC 15636 = ATCC 14048 = DSM 759: 3 reactions and 6 genes.
The model file names no subsystems; reactions are grouped by the subsystem or pathway that their identifiers have in BiGG, VMH, KEGG or MetaCyc, so a group may be only a fragment of its pathway.

1. HPA permease
   H+ [periplasm] + 3 Hydroxyphenylacetic acid [periplasm] → H+ [cytosol] + 3 Hydroxyphenylacetic acid [cytosol]
   Genes: WP_020334426.1

2. HPA monooxygenase, EC 1.14.14.9
   H+ + NADH + O2 + 3 Hydroxyphenylacetic acid → H2O + NAD+ + 3-4-Dihydroxyphenylacetate  (cytosol)
   Genes: WP_020335114.1

3. Phenylacetic acid transport via outer membrane porin
   Phenylacetic acid [extracellular space] ⇌ Phenylacetic acid [periplasm]
   Genes: WP_014233529.1 or WP_020333911.1 or WP_020334970.1 or WP_020335310.1

Subsystem: Aromatic Acid Breakdown